SIRPA: predicted functional interactions
Reactome functional interaction network. Organism: Homo sapiens.

SIRPA has a predicted functional interaction (classifier score) with CEACAM1 (0.89), JAK2 (0.92), MCAM (0.89).